Protoheme biosynthesis in Chondrus crispus

Class: Porphyrin-containing compound metabolism. Proteins placed by automatic annotation (unreviewed entries).

Other members. Genes: CHC_T00008918001 (R7Q7L2)
